A KEGG organism pathway
Organism: Mycoplasmopsis fermentans M64 (Prokaryotes > Bacteria > Mycoplasmatota > Mycoplasmopsis)
Derived from the reference map by orthology, which does not show that the pathway is active here.

Reaction sequence 1 (genes listed for only part of it)
(1) Tetrahydrofolate <=> 5,10-Methylenetetrahydrofolate. 5,10-Methylenetetrahydrofolate + Glycine + H2O <=> Tetrahydrofolate + L-Serine (R00945, EC 2.1.2.1). Catalysed by glycine hydroxymethyltransferase: glyA (MfeM64YM_0132).
(2) 5,10-Methylenetetrahydrofolate <=> 5,10-Methenyltetrahydrofolate. 5,10-Methylenetetrahydrofolate + NADP+ <=> 5,10-Methenyltetrahydrofolate + NADPH (R01220, EC 1.5.1.5). Catalysed by methylenetetrahydrofolate dehydrogenase (NADP+) / methenyltetrahydrofolate cyclohydrolase: folD (MfeM64YM_0200).
(3) 5,10-Methenyltetrahydrofolate <=> 10-Formyltetrahydrofolate. 5,10-Methenyltetrahydrofolate + H2O <=> 10-Formyltetrahydrofolate + H+ (R01655, EC 3.5.4.9). Catalysed by methylenetetrahydrofolate dehydrogenase (NADP+) / methenyltetrahydrofolate cyclohydrolase: folD.
(4) 10-Formyltetrahydrofolate <=> Tetrahydrofolate. Reaction R00943. No gene is listed for this step.

Further reactions
- 10-Formyltetrahydrofolate => Tetrahydrofolate. L-Methionyl-tRNA + 10-Formyltetrahydrofolate <=> Tetrahydrofolate + N-Formylmethionyl-tRNA (R03940, EC 2.1.2.9). Catalysed by methionyl-tRNA formyltransferase: fmt (MfeM64YM_0622).

This pathway is One carbon pool by folate - Mycoplasmopsis fermentans M64.
KEGG pathway mfm00670
Class: Metabolism > Metabolism of cofactors and vitamins
